# Lysosome - Muntiacus reevesi (Reeves' muntjac)
KEGG pathway mree04142
Organism: Muntiacus reevesi (Reeves' muntjac) (Eukaryotes > Animals > Mammals > Artiodactyla)
The steps and any description are KEGG's general ones. This genome's genes are matched to them by orthology.
Class: Cellular Processes > Transport and catabolism

Lysosomes are membrane-delimited organelles in animal cells serving as the cell's main digestive compartment to which all sorts of macromolecules are delivered for degradation. They contain more than 40 hydrolases in an acidic environment (pH of about 5). After synthesis in the ER, lysosomal enzymes are decorated with mannose-6-phosphate residues, which are recognized by mannose-6-phosphate receptors in the trans-Golgi network. They are packaged into clathrin-coated vesicles and are transported to late endosomes. Substances for digestion are acquired by the lysosomes via a series of processes including endocytosis, phagocytosis, and autophagy.

## Genes
- PIKFYVE (136164953): 1-phosphatidylinositol-3-phosphate 5-kinase [K00921; EC 2.7.1.150]
- LIPA (136159970): lysosomal acid lipase/cholesteryl ester hydrolase [K01052; EC 3.1.1.13]
- PPT2 (136151525): palmitoyl-protein thioesterase [K01074; EC 3.1.2.22]
- PPT1 (136153690): palmitoyl-protein thioesterase [K01074; EC 3.1.2.22]
- NAGPA (136160514): N-acetylglucosamine-1-phosphodiester alpha-N-acetylglucosaminidase [K01125; EC 3.1.4.45]
- GALNS (136160922): N-acetylgalactosamine-6-sulfatase [K01132; EC 3.1.6.4]
- ARSA (136160662): arylsulfatase A [K01134; EC 3.1.6.8]
- ARSB (136172487): arylsulfatase B [K01135; EC 3.1.6.12]
- IDS (136153397): iduronate 2-sulfatase [K01136; EC 3.1.6.13]
- GNS (136167250): N-acetylglucosamine-6-sulfatase [K01137; EC 3.1.6.14]
- DNASE2B (136163641): deoxyribonuclease II [K01158; EC 3.1.22.1]
- DNASE2 (136166064): deoxyribonuclease II [K01158; EC 3.1.22.1]
- NEU1 (136151371): sialidase-1 [K01186; EC 3.2.1.18]
- GLA (136153330): alpha-galactosidase [K01189; EC 3.2.1.22]
- MANBA (136147836): beta-mannosidase [K01192; EC 3.2.1.25]
- GUSB (136160727): beta-glucuronidase [K01195; EC 3.2.1.31]
- 136166796: hyaluronidase-1 isoform X1 [K01197; EC 3.2.1.35]
- HYAL3 (136166798): (RefSeq) hyaluronidase-3 isoform X1 [K01197; EC 3.2.1.35]
- HYAL2 (136166799): (RefSeq) hyaluronidase-2 [K01197; EC 3.2.1.35]
- SPAM1 (136170631): (RefSeq) hyaluronidase PH-20 [K01197; EC 3.2.1.35]
- HYAL4 (136171046): (RefSeq) hyaluronidase-4 [K01197; EC 3.2.1.35]
- 136171047: hyaluronidase PH-20-like [K01197; EC 3.2.1.35]
- GBA1 (136144857): glucosylceramidase [K01201; EC 3.2.1.45]
- GALC (136172503): galactosylceramidase [K01202; EC 3.2.1.46]
- NAGA (136174649): alpha-N-acetylgalactosaminidase [K01204; EC 3.2.1.49]
- NAGLU (136149275): (RefSeq) alpha-N-acetylglucosaminidase [K01205; EC 3.2.1.50]
- FUCA2 (136164166): (RefSeq) plasma alpha-L-fucosidase [K01206; EC 3.2.1.51]
- FUCA1 (136164702): (RefSeq) tissue alpha-L-fucosidase [K01206; EC 3.2.1.51]
- IDUA (136153067): L-iduronidase [K01217; EC 3.2.1.76]
- CTSC (136169092): (RefSeq) dipeptidyl peptidase 1 isoform X1 [K01275; EC 3.4.14.1]
- TPP1 (136174375): (RefSeq) tripeptidyl-peptidase 1 [K01279; EC 3.4.14.9]
- CTSB (136148431): (RefSeq) cathepsin B [K01363; EC 3.4.22.1]
- 136176601: procathepsin L [K01365; EC 3.4.22.15]
- CTSL (136176624): (RefSeq) procathepsin L [K01365; EC 3.4.22.15]
- CTSH (136147211): cathepsin H [K01366; EC 3.4.22.16]
- CTSS (136145972): cathepsin S [K01368; EC 3.4.22.27]
- LGMN (136147074): legumain [K01369; EC 3.4.22.34]
- CTSK (136145964): cathepsin K [K01371; EC 3.4.22.38]
- CTSF (136169773): cathepsin F [K01373; EC 3.4.22.41]
- CTSD (136169861): (RefSeq) cathepsin D [K01379; EC 3.4.23.5]
- AGA (136176712): N4-(beta-N-acetylglucosaminyl)-L-asparaginase [K01444; EC 3.5.1.26]
- SGSH (136149511): N-sulfoglucosamine sulfohydrolase [K01565; EC 3.10.1.1]
- ATP6V1H (136144947): V-type H+-transporting ATPase subunit H [K02144]
- ATP6V1A (136173645): V-type H+-transporting ATPase subunit A [K02145; EC 7.1.2.2]
- ATP6V0D2 (136144990): V-type H+-transporting ATPase subunit d [K02146]
- ATP6V0D1 (136161070): V-type H+-transporting ATPase subunit d [K02146]
- ATP6V1B1 (136164489): (RefSeq) V-type proton ATPase subunit B, kidney isoform [K02147]
- ATP6V1B2 (136176591): (RefSeq) V-type proton ATPase subunit B, brain isoform [K02147]
- ATP6V1C1 (136144809): V-type H+-transporting ATPase subunit C [K02148]
- ATP6V1C2 (136163838): V-type H+-transporting ATPase subunit C [K02148]
- ATP6V1D (136171473): V-type H+-transporting ATPase subunit D [K02149]
- ATP6V1E2 (136164414): V-type H+-transporting ATPase subunit E [K02150]
- ATP6V1E1 (136173578): V-type H+-transporting ATPase subunit E [K02150]
- ATP6V1F (136170750): V-type H+-transporting ATPase subunit F [K02151]
- 136147861: V-type H+-transporting ATPase subunit G [K02152]
- ATP6V1G2 (136151703): V-type H+-transporting ATPase subunit G [K02152]
- ATP6V1G3 (136169657): V-type H+-transporting ATPase subunit G [K02152]
- ATP6V1G1 (136176483): V-type H+-transporting ATPase subunit G [K02152]
- ATP6V0E1 (136146373): V-type H+-transporting ATPase subunit e [K02153]
- ATP6V0E2 (136170851): V-type H+-transporting ATPase subunit e [K02153]
- ATP6V0A2 (136146065): (RefSeq) V-type proton ATPase 116 kDa subunit a 2 [K02154]
- ATP6V0A1 (136150270): (RefSeq) V-type proton ATPase 116 kDa subunit a 1 isoform X1 [K02154]
- TCIRG1 (136169810): (RefSeq) V-type proton ATPase 116 kDa subunit a 3 [K02154]
- ATP6V0A4 (136170717): (RefSeq) V-type proton ATPase 116 kDa subunit a 4 isoform X1 [K02154]
- ATP6V0C (136160448): V-type H+-transporting ATPase 16kDa proteolipid subunit [K02155]
- ATP6V0B (136164505): V-type H+-transporting ATPase 21kDa proteolipid subunit [K03661]
- ATP6AP1 (136154087): V-type H+-transporting ATPase S1 subunit [K03662]
- LAMTOR3 (136148024): ragulator complex protein LAMTOR3 [K04370]
- CLTA (136148297): (RefSeq) clathrin light chain A isoform X1 [K04644]
- 136158905: clathrin light chain A-like [K04644]
- CLTB (136155969): clathrin light chain B [K04645]
- CLTC (136150313): (RefSeq) clathrin heavy chain 1 isoform X1 [K04646]
- MCOLN1 (136155773): mucolipin 1 [K04992]
- MCOLN2 (136149594): mucolipin 2 [K04993]
- CLCN7 (136160405): chloride channel 7 [K05016]
- TLR3 (136176575): toll-like receptor 3 [K05401]
- TLR7 (136153422): toll-like receptor 7 [K05404]
- ABCA2 (136163600): ATP-binding cassette, subfamily A (ABC1), member 2 [K05642]
- ABCA5 (136149314): ATP-binding cassette, subfamily A (ABC1), member 5 [K05648]
- PLA2G15 (136161102): lysophospholipase III [K06129; EC 3.1.1.5]
- CD63 (136167371): (RefSeq) CD63 antigen [K06497]
- CD68 (136149716): CD68 antigen [K06501]
- LAMP1 (136144528): (RefSeq) lysosome-associated membrane glycoprotein 1 [K06528]
- LAMP2 (136153207): (RefSeq) lysosome-associated membrane glycoprotein 2 isoform X1 [K06528]
- CD164 (136150970): CD164 antigen [K06546]
- LAMP3 (136173321): lysosomal-associated membrane protein 3 [K06562]
- IGF2R (136165089): (RefSeq) cation-independent mannose-6-phosphate receptor [K06564]
- MTOR (136168380): serine/threonine-protein kinase mTOR [K07203; EC 2.7.11.1]
- RPTOR (136149379): regulatory associated protein of mTOR [K07204]
- RAB7A (136166963): (RefSeq) ras-related protein Rab-7a [K07897; EC 3.6.5.2]
- ARL8B (136166663): ADP-ribosylation factor-like protein 8 [K07955]
- ARL8A (136169511): ADP-ribosylation factor-like protein 8 [K07955]
- SLC2A6 (136163634): MFS transporter, SP family, solute carrier family 2 (facilitated glucose transporter), member 6 [K08144]
- GNPTAB (136169746): UDP-N-acetylglucosamine-lysosomal-enzyme [K08239; EC 2.7.8.17]
- MLST8 (136158445): target of rapamycin complex subunit LST8 [K08266]
- BLOC1S4 (136152809): biogenesis of lysosome-related organelles complex 1 subunit 4 [K08366]
- STX17 (136148274): syntaxin 17 [K08491]
- SNAP29 (136145871): synaptosomal-associated protein 29 [K08509]
- VAMP8 (136164322): vesicle-associated membrane protein 8 [K08512]
- VAMP7 (136153659): (RefSeq) vesicle-associated membrane protein 7 isoform X1 [K08515]
- NAPSA (136161590): napsin-A [K08565; EC 3.4.23.-]
- CTSZ (136159454): cathepsin X [K08568; EC 3.4.18.1]
- CTSW (136168905): cathepsin W [K08569; EC 3.4.22.-]
- TFE3 (136153673): transcription factor E3 [K09105]
- MITF (136166686): microphthalmia-associated transcription factor [K09455]
- GNPTG (136160402): N-acetylglucosamine-1-phosphate transferase, gamma subunit [K10087]
- M6PR (136172365): (RefSeq) cation-dependent mannose-6-phosphate receptor isoform X1 [K10089]
- TLR9 (136167808): toll-like receptor 9 [K10161]
- TLR8 (136153405): toll-like receptor 8 [K10170]
- HGSNAT (136176566): heparan-alpha-glucosaminide N-acetyltransferase [K10532; EC 2.3.1.78]
- TELO2 (136160408): telomere length regulation protein [K11137]
- AP2A1 (136161550): (RefSeq) AP-2 complex subunit alpha-1 isoform X1 [K11824]
- AP2A2 (136169867): (RefSeq) AP-2 complex subunit alpha-2 isoform X1 [K11824]
- AP2B1 (136148966): AP-2 complex subunit beta-1 [K11825]
- AP2M1 (136173391): AP-2 complex subunit mu-1 [K11826]
- AP2S1 (136158836): AP-2 complex subunit sigma-1 [K11827]
- SLC17A5 (136150852): MFS transporter, ACS family, solute carrier family 17 (sodium-dependent inorganic phosphate cotransporter), member 5 [K12301]
- ENTPD4 (136176295): ectonucleoside triphosphate diphosphohydrolase 4 [K12305; EC 3.6.1.6]
- MFSD8 (136145548): MFS transporter, DHA1 family, ceroid-lipofuscinosis neuronal protein 7 [K12307]
- GLB1 (136166547): (RefSeq) beta-galactosidase [K12309; EC 3.2.1.23]
- CTBS (136149689): di-N-acetylchitobiase [K12310; EC 3.2.1.-]
- MAN2B1 (136155694): lysosomal alpha-mannosidase [K12311; EC 3.2.1.24]
- GAA (136149649): (RefSeq) lysosomal alpha-glucosidase [K12316; EC 3.2.1.20]
- SLC11A1 (136164921): natural resistance-associated macrophage protein 1 [K12347]
- ASAH1 (136176418): (RefSeq) acid ceramidase [K12348; EC 3.5.1.23]
- SMPD1 (136174861): sphingomyelin phosphodiesterase [K12350; EC 3.1.4.12]
- CLN6 (136171818): ceroid-lipofuscinosis neuronal protein 6 [K12359]
- CLN8 (136176503): ceroid-lipofuscinosis neuronal protein 8 [K12360]
- 136146352: beta-hexosaminidase subunit beta-like [K12373; EC 3.2.1.52]
- PSAPL1 (136153073): (RefSeq) proactivator polypeptide-like 1 [K12382]
- PSAP (136159841): (RefSeq) prosaposin [K12382]
- GM2A (136168487): (RefSeq) ganglioside GM2 activator isoform X1 [K12383]
- SCARB2 (136152655): lysosome membrane protein 2 [K12384]
- CTNS (136149195): (RefSeq) cystinosin [K12386]
- LAPTM4B (136145046): lysosomal-associated transmembrane protein [K12387]
- LAPTM4A (136163861): lysosomal-associated transmembrane protein [K12387]
- LAPTM5 (136164782): lysosomal-associated transmembrane protein [K12387]
- SORT1 (136148049): sortilin [K12388]
- CLN3 (136160642): battenin [K12389]
- CLN5 (136144413): ceroid-lipofuscinosis neuronal protein 5 [K12390]
- AP1G1 (136161144): AP-1 complex subunit gamma-1 [K12391]
- AP1G2 (136171663): AP-1 complex subunit gamma-1 [K12391]
- AP1B1 (136145741): AP-1 complex subunit beta-1 [K12392]
- AP1M1 (136155608): AP-1 complex subunit mu [K12393]
- AP1M2 (136166465): AP-1 complex subunit mu [K12393]
- AP1S2 (136153375): AP-1 complex subunit sigma 1/2 [K12394]
- AP1S1 (136158589): AP-1 complex subunit sigma 1/2 [K12394]
- AP1S3 (136163192): AP-1 complex subunit sigma-3 [K12395]
- AP3D1 (136155904): AP-3 complex subunit delta [K12396]
- AP3B2 (136147115): AP-3 complex subunit beta [K12397]
- AP3B1 (136171596): AP-3 complex subunit beta [K12397]
- AP3S2 (136147504): AP-3 complex subunit sigma [K12399]
- AP3S1 (136172677): AP-3 complex subunit sigma [K12399]
- AP4E1 (136171443): AP-4 complex subunit epsilon-1 [K12400]
- AP4B1 (136147327): AP-4 complex subunit beta-1 [K12401]
- AP4M1 (136160353): AP-4 complex subunit mu-1 [K12402]
- AP4S1 (136146853): AP-4 complex subunit sigma-1 [K12403]
- GGA3 (136149010): ADP-ribosylation factor-binding protein GGA [K12404]
- GGA2 (136160606): ADP-ribosylation factor-binding protein GGA [K12404]
- GGA1 (136173705): ADP-ribosylation factor-binding protein GGA [K12404]
- CTSA (136159648): (RefSeq) lysosomal protective protein [K13289; EC 3.4.16.5]
- NPC2 (136172244): Niemann-Pick C2 protein [K13443]
- TPCN2 (136169826): two pore calcium channel protein 2 [K14077]
- SLC36A1 (136156299): solute carrier family 36 (proton-coupled amino acid transporter) [K14209]
- SLC36A3 (136158428): solute carrier family 36 (proton-coupled amino acid transporter) [K14209]
- SLC36A2 (136168502): solute carrier family 36 (proton-coupled amino acid transporter) [K14209]
- SLC36A4 (136169049): solute carrier family 36 (proton-coupled amino acid transporter) [K14209]
- ACP5 (136166525): tartrate-resistant acid phosphatase type 5 [K14379; EC 3.1.3.2]
- ACP2 (136174293): lysosomal acid phosphatase [K14410; EC 3.1.3.2]
- SLC15A4 (136145580): solute carrier family 15 (peptide/histidine transporter), member 3/4 [K14638]
- SLC15A3 (136169589): solute carrier family 15 (peptide/histidine transporter), member 3/4 [K14638]
- SLC38A9 (136146539): solute carrier family 38 (sodium-coupled neutral amino acid transporter), member 9 [K14995]
- SLC29A1 (136151661): solute carrier family 29 (equilibrative nucleoside transporter), member 1/2/3 [K15014]
- SLC29A3 (136159837): solute carrier family 29 (equilibrative nucleoside transporter), member 1/2/3 [K15014]
- SLC29A2 (136169768): solute carrier family 29 (equilibrative nucleoside transporter), member 1/2/3 [K15014]
- AKT1S1 (136161555): proline-rich AKT1 substrate 1 [K16184]
- RRAGA (136148771): Ras-related GTP-binding protein A/B [K16185]
- RRAGB (136153964): Ras-related GTP-binding protein A/B [K16185]
- RRAGD (136150729): Ras-related GTP-binding protein C/D [K16186]
- RRAGC (136153891): Ras-related GTP-binding protein C/D [K16186]
- BLOC1S2 (136160049): biogenesis of lysosome-related organelles complex 1 subunit 2 [K16750]
- TPCN1 (136145563): two pore calcium channel protein 1 [K16896]
- VPS26A (136159818): vacuolar protein sorting-associated protein 26A/B [K18466]
- VPS26B (136175146): vacuolar protein sorting-associated protein 26A/B [K18466]
- VPS29 (136146121): vacuolar protein sorting-associated protein 29 [K18467]
- VPS35 (136160948): vacuolar protein sorting-associated protein 35 [K18468]
- AP5B1 (136169744): AP-5 complex subunit beta-1 [K19022]
- AP5Z1 (136160277): AP-5 complex subunit zeta-1 [K19025]
- SPG11 (136171763): spatacsin [K19026]
- ZFYVE26 (136171558): zinc finger FYVE domain-containing protein 26 [K19027]
- LITAF (136160534): lipopolysaccharide-induced tumor necrosis factor-alpha factor [K19363]
- VPS13A (136148659): vacuolar protein sorting-associated protein 13A/C [K19525]
- VPS13C (136172453): vacuolar protein sorting-associated protein 13A/C [K19525]
- SNAPIN (136145518): SNARE-associated protein Snapin [K20002]
- OSBPL2 (136159439): oxysterol-binding protein-related protein 1/2 [K20174]
- OSBPL1A (136166314): oxysterol-binding protein-related protein 1/2 [K20174]
- VPS11 (136175174): vacuolar protein sorting-associated protein 11 [K20179]
- VPS16 (136159388): vacuolar protein sorting-associated protein 16 [K20180]
- VPS18 (136172078): vacuolar protein sorting-associated protein 18 [K20181]
- VPS33A (136145431): vacuolar protein sorting-associated protein 33A [K20182]
- VPS39 (136171544): Vam6/Vps39-like protein vacuolar protein sorting-associated protein 39 [K20183]
- VPS41 (136170623): vacuolar protein sorting-associated protein 41 [K20184]
- BLOC1S1 (136167372): biogenesis of lysosome-related organelles complex 1 subunit 1 [K20185]
- BLOC1S6 (136172260): biogenesis of lysosome-related organelles complex 1 subunit 6 [K20188]
- DTNBP1 (136151044): dysbindin [K20189]
- LAMTOR1 (136176071): ragulator complex protein LAMTOR1 [K20397]
- 136161041: ragulator complex protein LAMTOR2 [K20398]
- LAMTOR2 (136161374): ragulator complex protein LAMTOR2 [K20398]
- LAMTOR4 (136160820): ragulator complex protein LAMTOR4 [K20399]
- DEPTOR (136144965): DEP domain-containing mTOR-interacting protein [K20402]
- TTI1 (136159584): TELO2-interacting protein 1 [K20403]
- OSBP (136176019): oxysterol-binding protein 1 [K20456]
- OSBPL7 (136149723): oxysterol-binding protein-related protein 3/6/7 [K20463]
- OSBPL6 (136165422): oxysterol-binding protein-related protein 3/6/7 [K20463]
- OSBPL3 (136170453): oxysterol-binding protein-related protein 3/6/7 [K20463]
- OSBPL5 (136169838): oxysterol-binding protein-related protein 5 [K20464]
- KXD1 (136155555): KxDL motif-containing protein 1 [K20818]
- BORCS5 (136172009): BLOC-1 related complex subunit 5 [K20819]
- BORCS6 (136149484): BLOC-1 related complex subunit 6 [K20820]
- BORCS7 (136160096): BLOC-1 related complex subunit 7 [K20821]
- BORCS8 (136155537): BLOC-1 related complex subunit 8 [K20822]
- SLC11A2 (136167130): natural resistance-associated macrophage protein 2 [K21398]
- 136167133: natural resistance-associated macrophage protein 2 [K21398]
- 136167134: natural resistance-associated macrophage protein 2 [K21398]
- FIG4 (136150659): phosphatidylinositol 3,5-bisphosphate 5-phosphatase [K22913; EC 3.1.3.-]
- PLEKHM1 (136149263): pleckstrin homology domain-containing family M member 1 [K23282]
- OSTM1 (136150831): osteopetrosis-associated transmembrane protein 1 (chloride channel 7 beta subunit) [K23863]
- DMXL1 (136155961): rabconnectin-3a [K24155]
- DMXL2 (136172480): rabconnectin-3a [K24155]
- ROGDI (136158465): protein rogdi [K24628]
- WDR7 (136166488): rabconnectin-3b [K24738]
- TMEM175 (136152668): TMEM175 potassium channel family protein [K24915]
- NCOA7 (136150854): nuclear receptor coactivator 7 [K25442]
- GPR155 (136165392): lysosomal cholesterol signaling protein [K28455]
